# C5-Branched dibasic acid metabolism - Bradyrhizobium guangzhouense
KEGG pathway bgz00660
Organism: Bradyrhizobium guangzhouense (Prokaryotes > Bacteria > Alphaproteobacteria > Bradyrhizobium)
Projected from a reference pathway through KEGG orthologs, so not all of it need apply to this organism.
Only part of this genome's gene assignments is listed here.
Class: Metabolism > Carbohydrate metabolism

## Isoleucine biosynthesis, pyruvate => 2-oxobutanoate (module M00535, partly present)
1. Pyruvate => (R)-2-Methylmalate. Reaction R07399.
2. (R)-2-Methylmalate <=> 2-Methylmaleate. (R)-2-Methylmalate <=> 2-Methylmaleate + H2O (R03896, EC 4.2.1.35). Catalysed by 3-isopropylmalate/(R)-2-methylmalate dehydratase large subunit: leuC (XH91_02145), leuC (XH91_36865), leuC (XH91_36930), leuC (XH91_37175); 3-isopropylmalate/(R)-2-methylmalate dehydratase small subunit: leuD (XH91_02105), leuD (XH91_36925), leuD (XH91_37180).
3. 2-Methylmaleate <=> D-erythro-3-Methylmalate. 2-Methylmaleate + H2O <=> D-erythro-3-Methylmalate (R03898, EC 4.2.1.35). Catalysed by 3-isopropylmalate/(R)-2-methylmalate dehydratase large subunit: leuC; 3-isopropylmalate/(R)-2-methylmalate dehydratase small subunit: leuD.
4. D-erythro-3-Methylmalate <=> 2-Oxobutanoate. 2-Oxobutanoate + CO2 + NADH + H+ <=> D-erythro-3-Methylmalate + NAD+ (R00994, EC 1.1.1.85). Catalysed by 3-isopropylmalate dehydrogenase: leuB (XH91_02040), XH91_25175, XH91_25340.

## Further reactions
- Pyruvate => Parapyruvate. Parapyruvate <=> 2 Pyruvate (R00008, EC 4.1.3.17). Catalysed by 4-hydroxy-4-methyl-2-oxoglutarate aldolase: ligK (XH91_21285), XH91_38195.
- Pyruvate => (S)-2-Acetolactate. (S)-2-Acetolactate + CO2 <=> 2 Pyruvate (R00226, EC 2.2.1.6). Catalysed by acetolactate synthase I/II/III large subunit: XH91_08085, XH91_09605, XH91_20615, XH91_22090, XH91_24345, XH91_28860, XH91_37410; acetolactate synthase I/III small subunit: XH91_09615.
- Itaconate <=> Itaconyl-CoA. ATP + Itaconate + CoA <=> ADP + Orthophosphate + Itaconyl-CoA (R02404, EC 6.2.1.5). Catalysed by succinyl-CoA synthetase alpha subunit: XH91_02330; succinyl-CoA synthetase beta subunit: XH91_02320.
- Itaconyl-CoA <=> Itaconate. Succinyl-CoA + Itaconate <=> Succinate + Itaconyl-CoA (R02407, EC 2.8.3.-). Catalysed by itaconate CoA-transferase: XH91_28925, XH91_34305.
- (S)-2-Methylmalate <=> (3S)-Citramalyl-CoA. Succinyl-CoA + (S)-2-Methylmalate <=> Succinate + (3S)-Citramalyl-CoA (R03154, EC 2.8.3.22). Catalysed by itaconate CoA-transferase: XH91_28925, XH91_34305.
